A KEGG organism pathway
Organism: Candidatus Sulfurimonas marisnigri (Prokaryotes > Bacteria > Campylobacterota > Sulfurimonas)
Derived from the reference map by orthology, which does not show that the pathway is active here.

[Reaction sequence 1]
1) Phosphatidate => CDP-diacylglycerol. CTP + Phosphatidate <=> Diphosphate + CDP-diacylglycerol (R01799, EC 2.7.7.41). Catalysed by phosphatidate cytidylyltransferase: HUE87_00460.
2) CDP-diacylglycerol => Phosphatidylserine. CDP-diacylglycerol + L-Serine <=> CMP + Phosphatidylserine (R01800, EC 2.7.8.8). Catalysed by CDP-diacylglycerol---serine O-phosphatidyltransferase: HUE87_10480.
3) Phosphatidylserine => Phosphatidylethanolamine. Phosphatidylserine <=> Phosphatidylethanolamine + CO2 (R02055, EC 4.1.1.65). Catalysed by phosphatidylserine decarboxylase: HUE87_00140, HUE87_02560, HUE87_06170.

[Further reactions]
  1,2-Diacyl-sn-glycerol => Phosphatidate. ATP + 1,2-Diacyl-sn-glycerol <=> ADP + Phosphatidate (R02240, EC 2.7.1.107). Catalysed by diacylglycerol kinase (ATP): HUE87_10820.
  Phosphatidylcholine => 1-Acyl-sn-glycero-3-phosphocholine. Phosphatidylcholine + H2O <=> 1-Acyl-sn-glycero-3-phosphocholine + Fatty acid (R01315, EC 3.1.1.4). Catalysed by phospholipase A1/A2: HUE87_00095.
  Phosphatidylcholine => 2-Acyl-sn-glycero-3-phosphocholine. Phosphatidylcholine + H2O <=> 2-Acyl-sn-glycero-3-phosphocholine + Fatty acid (R01316, EC 3.1.1.32). Catalysed by phospholipase A1/A2: HUE87_00095.
  sn-Glycerol 3-phosphate <=> Glycerone phosphate. sn-Glycerol 3-phosphate + NAD+ <=> Glycerone phosphate + NADH + H+ (R00842, EC 1.1.1.94). Catalysed by glycerol-3-phosphate dehydrogenase (NAD(P)+): HUE87_08310.
  1-Acyl-sn-glycerol 3-phosphate => Phosphatidate. Phosphatidate + CoA <=> 1-Acyl-sn-glycerol 3-phosphate + Acyl-CoA (R02241, EC 2.3.1.51). Catalysed by 1-acyl-sn-glycerol-3-phosphate acyltransferase: HUE87_01250, HUE87_02275.
  sn-Glycerol 3-phosphate <=> Glycerone phosphate. sn-Glycerol 3-phosphate + NADP+ <=> Glycerone phosphate + NADPH + H+ (R00844, EC 1.1.1.94). Catalysed by glycerol-3-phosphate dehydrogenase (NAD(P)+): HUE87_08310.
  sn-Glycerol 3-phosphate => 1-Acyl-sn-glycerol 3-phosphate. Acyl phosphate + sn-Glycerol 3-phosphate <=> 1-Acyl-sn-glycerol 3-phosphate + Orthophosphate (R12241, EC 2.3.1.275). Catalysed by acyl phosphate:glycerol-3-phosphate acyltransferase: plsY (HUE87_04055).
  Phosphatidylserine => 2-Acyl-sn-glycero-3-phosphoserine. Phosphatidylserine + H2O <=> 2-Acyl-sn-glycero-3-phosphoserine + Fatty acid (R04034, EC 3.1.1.32). Catalysed by phospholipase A1/A2: HUE87_00095.
  Phosphatidylethanolamine => 1-Acyl-sn-glycero-3-phosphoethanolamine. Phosphatidylethanolamine + H2O <=> 1-Acyl-sn-glycero-3-phosphoethanolamine + Fatty acid (R02053, EC 3.1.1.4). Catalysed by phospholipase A1/A2: HUE87_00095.
  Phosphatidylethanolamine => 2-Acyl-sn-glycero-3-phosphoethanolamine. Phosphatidylethanolamine + H2O <=> 2-Acyl-sn-glycero-3-phosphoethanolamine + Fatty acid (R02054, EC 3.1.1.32). Catalysed by phospholipase A1/A2: HUE87_00095.
  2-Acyl-sn-glycero-3-phosphoethanolamine => Phosphatidylethanolamine. Acyl-[acyl-carrier protein] + 2-Acyl-sn-glycero-3-phosphoethanolamine <=> Acyl-carrier protein + Phosphatidylethanolamine (R04864, EC 2.3.1.40). Catalysed by acyl-[acyl-carrier-protein]-phospholipid O-acyltransferase / long-chain-fatty-acid--[acyl-carrier-protein] ligase: HUE87_07100.
  CDP-diacylglycerol => Phosphatidylglycerophosphate. CDP-diacylglycerol + sn-Glycerol 3-phosphate <=> CMP + Phosphatidylglycerophosphate (R01801, EC 2.7.8.5). Catalysed by CDP-diacylglycerol---glycerol-3-phosphate 3-phosphatidyltransferase: pgsA (HUE87_05765).
  Phosphatidylglycerophosphate => Phosphatidylglycerol. Phosphatidylglycerophosphate + H2O <=> Phosphatidylglycerol + Orthophosphate (R02029, EC 3.1.3.27). Catalysed by phosphatidylglycerophosphatase A: HUE87_09475.
  Phosphatidylglycerol => Cardiolipin. 2 Phosphatidylglycerol <=> Cardiolipin + Glycerol (R07390, EC 2.7.8.-). Catalysed by cardiolipin synthase A/B: HUE87_05885.

The pathway described above: Glycerophospholipid metabolism - Candidatus Sulfurimonas marisnigri
KEGG pathway smas00564
Class: Metabolism > Lipid metabolism

[Modules complete in this genome]
  Phosphatidylethanolamine (PE) biosynthesis, PA => PS => PE (M00093)
